Organism: Sphingomonas oleivorans. Proteins placed by automatic annotation (unreviewed entries).

Sub-pathway: 5-phospho-alpha-D-ribose 1-diphosphate from D-ribose 5-phosphate (route I)
Step 1 of 1: ribose-phosphate diphosphokinase (EC 2.7.6.1). Genes: prs (CLG96_04405, A0A2T5G2H3)
  D-ribose 5-phosphate + ATP = 5-phospho-alpha-D-ribose 1-diphosphate + AMP + H(+) [RHEA:15609]

Pathway: 5-phospho-alpha-D-ribose 1-diphosphate biosynthesis (metabolic intermediate biosynthesis) in Sphingomonas oleivorans.
